Organism: Sclerotinia trifoliorum. Proteins placed by automatic annotation (unreviewed entries).

Member: very-long-chain (3R)-3-hydroxyacyl-CoA dehydratase (EC 4.2.1.134). Genes: SCLTRI_LOCUS3803 (A0A8H2ZPM5)
  a very-long-chain (3R)-3-hydroxyacyl-CoA = a very-long-chain (2E)-enoyl-CoA + H2O [RHEA:45812]
Member: very-long-chain 3-oxoacyl-CoA reductase (EC 1.1.1.330). Genes: SCLTRI_LOCUS6243 (A0A8H2VYH3)
  a very-long-chain (3R)-3-hydroxyacyl-CoA + NADP(+) = a very-long-chain 3-oxoacyl-CoA + NADPH + H(+) [RHEA:48680]

Pathway: fatty acid biosynthesis (lipid metabolism) in Sclerotinia trifoliorum.
